Organism: Mycobacterium numidiamassiliense. Proteins placed by automatic annotation (unreviewed entries).

Sub-pathway: UMP from uracil
Step 1 of 1: uracil phosphoribosyltransferase (EC 2.4.2.9). Genes: upp (MNAB215_612, A0A2U3P430)
  UMP + diphosphate = 5-phospho-alpha-D-ribose 1-diphosphate + uracil [RHEA:13017]

Pathway: UMP biosynthesis via salvage pathway (pyrimidine metabolism) in Mycobacterium numidiamassiliense.
